Pectin degradation in Carica papaya

Class: Glycan metabolism. Proteins placed by automatic annotation (unreviewed entries).

Sub-pathway: 2-dehydro-3-deoxy-D-gluconate from pectin
Step 1 of 5: pectinesterase (EC 3.1.1.11). Genes: spe1 (Q96548)
  [(1->4)-alpha-D-galacturonosyl methyl ester](n) + n H2O = [(1->4)-alpha-D-galacturonosyl](n) + n methanol + n H(+) [RHEA:22380]

Not placed at a step:
Other members. Genes: Q0Q2I0
